Organism: Bradyrhizobium manausense. Proteins placed by automatic annotation (unreviewed entries).

Sub-pathway: acetoacetate and fumarate from L-phenylalanine
Step 4 of 6: homogentisate 1,2-dioxygenase (EC 1.13.11.5). Genes: hmgA (AOQ71_06840, A0A0R3E190)
  homogentisate + O2 = 4-maleylacetoacetate + H(+) [RHEA:15449]

Not placed at a step:
Other members. Genes: AOQ71_06835 (A0A0R3E1F9)

Pathway: L-phenylalanine degradation (amino-acid degradation) in Bradyrhizobium manausense.
